# Protein homeostasis > proteolysis > metallopeptidase activities > M16-class metallopeptidase activities > peptidase (Nardilysin-like)

Organism: Marchantia polymorpha
Source: MapMan bin assignment (MapMan store resource 538)

Genes assigned to this bin (2):
- mapoly0021s0007
- mapoly0029s0118

Identifier: 19.4.5.4.2
Parent bin: Protein homeostasis > proteolysis > metallopeptidase activities > M16-class metallopeptidase activities
